Arginine and proline metabolism in Aspergillus oryzae
Subsystem of pAo_NRRL_3488 (panAsp-GEM), a genome-scale metabolic model of Aspergillus oryzae. It holds 33 reactions and 39 genes.

1. Acetylornithine deacetylase, EC 3.5.1.16
   H2O + N2-acetyl-L-ornithine => acetate + L-ornithine  (cytoplasm)
   Genes: cluster_1054 or cluster_2596 or cluster_6572

2. Ornithine aminotransferase, EC 2.6.1.13
   2-oxoglutarate + L-ornithine => L-glutamate + L-glutamate 5-semialdehyde  (cytoplasm)
   Genes: cluster_9105

3. Glutamate 5-kinase, EC 2.7.2.11
   ATP + L-glutamate => ADP + D-alpha-glutamyl phosphate  (cytoplasm)
   Genes: cluster_10253

4. Gamma-glutamyl phosphate reductase, EC 1.2.1.41
   D-alpha-glutamyl phosphate + NADPH => L-glutamate 5-semialdehyde + phosphate + NADP(+)  (cytoplasm)
   Genes: cluster_8398

5. Spontaneous conversion
   L-glutamate 5-semialdehyde <=> H2O + (S)-1-pyrroline-5-carboxylate  (cytoplasm)

6. Pyrroline-5-carboxylate reductase, EC 1.5.1.2
   NADPH + (S)-1-pyrroline-5-carboxylate => L-proline + NADP(+)  (cytoplasm)
   Genes: cluster_13581 or cluster_13987 or cluster_1475 or cluster_6032

7. Proline hydroxylase, EC 1.14.11.2, 1.14.11.57
   2-oxoglutarate + oxygen + L-proline => CO2 + trans-4-hydroxy-L-proline + succinate  (cytoplasm)
   Genes: cluster_9024

8. Proline racemase, EC 5.1.1.4
   L-proline => D-proline  (cytoplasm)
   Genes: cluster_4720 or cluster_6549

9. Prolyl-tRNA synthetase, EC 6.1.1.15
   ATP + L-proline + transfer RNA => AMP + L-prolyl-tRNA(Pro) + diphosphate  (cytoplasm)
   Genes: cluster_5539 or cluster_5570

10. Ornithine decarboxylase, EC 4.1.1.17
   L-ornithine => CO2 + putrescine  (cytoplasm)
   Genes: cluster_166 or cluster_3397 or cluster_4051

11. Spermidine synthase, EC 2.5.1.16
   S-adenosylmethioninamine + putrescine => 5'-S-methyl-5'-thioadenosine + spermidine + hydrogen  (cytoplasm)
   Genes: cluster_13063

12. S-adenosylmethionine decarboxylase, EC 4.1.1.50
   S-adenosyl-L-methionine + hydrogen <=> CO2 + S-adenosylmethioninamine  (cytoplasm)
   Genes: cluster_8174

13. Spermidine synthase, EC 2.5.1.22
   S-adenosylmethioninamine + spermidine => 5'-S-methyl-5'-thioadenosine + spermine + hydrogen  (cytoplasm)
   Genes: cluster_13063

14. Deoxyhypusine synthase, EC 1.5.99.6
   spermidine [cytoplasm] + ubiquinone [mitochondrion] => trimethylenediamine [cytoplasm] + ubiquinol [mitochondrion]
   Genes: cluster_11201

15. Argininosuccinate synthase, EC 6.3.4.5
   L-aspartate + ATP + L-citrulline <=> AMP + N-(L-arginino)succinate + diphosphate  (cytoplasm)
   Genes: cluster_9353

16. Argininosuccinate lyase, EC 4.3.2.1
   N-(L-arginino)succinate <=> L-arginine + fumarate  (cytoplasm)
   Genes: cluster_2245

17. Arginase, EC 3.5.3.1
   L-arginine + H2O => L-ornithine + urea  (cytoplasm)
   Genes: cluster_673 or cluster_7876

18. Arginine decarboxylase, EC 4.1.1.19
   L-arginine => agmatine + CO2  (cytoplasm)

19. Agmatinase, EC 3.5.3.11
   agmatine + H2O => putrescine + urea  (cytoplasm)
   Genes: cluster_9575 or (cluster_9560 and cluster_3072 and cluster_6502)

20. Arginyl-tRNA synthetase, EC 6.1.1.19
   L-arginine + ATP + transfer RNA => L-arginyl-tRNA(Arg) + AMP + diphosphate  (cytoplasm)
   Genes: cluster_4169

21. Spontaneous conversion
   L-glutamate 5-semialdehyde <=> H2O + (S)-1-pyrroline-5-carboxylate  (mitochondrion)

22. Proline dehydrogenase, EC 1.5.99.8
   FAD + L-proline => FADH2 + (S)-1-pyrroline-5-carboxylate  (mitochondrion)
   Genes: cluster_3400

23. Delta-1-Pyrroline-5-carboxylate dehydrogenase, EC 1.5.1.12
   trans-4-hydroxy-L-proline + NAD(+) => NADH + L-1-pyrroline-3-hydroxy-5-carboxylate  (mitochondrion)
   Genes: cluster_1475 or cluster_6412 or cluster_909

24. Pyrroline-5-carboxylate reductase, EC 1.5.1.2
   NADPH + L-1-pyrroline-3-hydroxy-5-carboxylate => trans-4-hydroxy-L-proline + NADP(+)  (cytoplasm)
   Genes: cluster_13581 or cluster_13987 or cluster_1475 or cluster_6032

25. Pyrroline-5-carboxylate reductase, EC 1.5.1.2
   NADH + L-1-pyrroline-3-hydroxy-5-carboxylate => trans-4-hydroxy-L-proline + NAD(+)  (cytoplasm)
   Genes: cluster_13581 or cluster_13987 or cluster_1475 or cluster_6032

26. N-acetylglutamate synthase, EC 2.3.1.1
   acetyl-CoA + L-glutamate => CoA + N-acetyl-L-glutamate  (mitochondrion)
   Genes: cluster_9040

27. Acetylglutamate kinase, EC 2.7.2.8
   ATP + N-acetyl-L-glutamate => ADP + N-acetyl-L-gamma-glutamyl phosphate  (mitochondrion)
   Genes: cluster_1943 or cluster_89

28. N-acetyl-y-glutamyl-phosphate reductase, EC 1.2.1.38
   NADPH + N-acetyl-L-gamma-glutamyl phosphate => NADP(+) + N-acetyl-L-glutamate 5-semialdehyde + phosphate  (mitochondrion)

29. Delta-1-Pyrroline-5-carboxylate dehydrogenase, EC 1.5.1.12
   L-glutamate 5-semialdehyde + NADP(+) + H2O => L-glutamate + NADPH  (mitochondrion)
   Genes: cluster_1475 or cluster_6412 or cluster_909

30. Acetylornithine aminotransferase, EC 2.6.1.11
   L-glutamate + N-acetyl-L-glutamate 5-semialdehyde => 2-oxoglutarate + N2-acetyl-L-ornithine  (mitochondrion)
   Genes: cluster_6722

31. N-acetylglutamate synthase, EC 2.3.1.35
   L-glutamate + N2-acetyl-L-ornithine => N-acetyl-L-glutamate + L-ornithine  (mitochondrion)
   Genes: cluster_9040

32. Ornithine carbamoyltransferase, EC 2.1.3.3
   carbamoyl phosphate + L-ornithine => L-citrulline + phosphate  (mitochondrion)
   Genes: cluster_11478

33. Ornithine decarboxylase, EC 4.1.1.17
   L-ornithine => CO2 + putrescine  (mitochondrion)
   Genes: cluster_18825 or cluster_3397